PpGpp biosynthesis in Amycolatopsis australiensis

Class: Purine metabolism. Proteins placed by automatic annotation (unreviewed entries).

Sub-pathway: ppGpp from GTP
Step 1 of 2: GTP diphosphokinase (EC 2.7.6.5). Genes: SAMN04489730_4949 (A0A1K1S8J0)
  GTP + ATP = guanosine 3'-diphosphate 5'-triphosphate + AMP [RHEA:22088]
